Fructose and mannose metabolism in Clostridium polynesiense MS1
Subsystem of AGORA2 Clostridium polynesiense MS1, a genome-scale metabolic model of Clostridium polynesiense MS1, version 2.01. It holds 9 reactions and 8 genes.

1. D-Fructose 1-Phosphate D-Glyceraldehyde-3-Phosphate-Lyase, EC 4.1.2.13
   D-Fructose 1-phosphate <=> Dihydroxyacetone phosphate + D-Glyceraldehyde  (cytosol)
   Genes: TA89_RS01465 or TA89_RS01900
   Rhea 30854; KEGG R02568; MetaNetX MNXR99460

2. Hexokinase (D-Mannose:ATP), EC 2.7.1.1, 2.7.1.7
   ATP + D-Mannose => ADP + H+ + D-Mannose 6-phosphate  (cytosol)
   Rhea 11031; KEGG R01326; MetaNetX MNXR95795

3. Mannose-6-Phosphate Isomerase, EC 5.3.1.8
   D-Mannose 6-phosphate <=> D-Fructose 6-phosphate  (cytosol)
   Genes: TA89_RS07120 or TA89_RS03710
   KEGG R01819; MetaNetX MNXR101382

4. mannitol-1-phosphate 5-dehydrogenase, EC 1.1.1.17
   D-Mannitol 1-phosphate + NAD+ <=> D-Fructose 6-phosphate + H+ + NADH  (cytosol)
   MetaNetX MNXR83262

5. Mannose-1-Phosphate Guanylyltransferase (GDP), EC 2.7.7.22
   GDP + H+ + D-Mannose 1-phosphate => GDP-alpha-D-mannose(2-) + phosphate  (cytosol)
   Genes: TA89_RS08445 or TA89_RS11790
   Rhea 12908; KEGG R00883; MetaNetX MNXR101376

6. L-sorbose 1-phosphate reductase, EC 1.1.1.-
   NADPH + L-Sorbose 1-phosphate <=> NADP+ + D-Sorbitol 6-phosphate  (cytosol)
   Genes: TA89_RS15355
   MetaNetX MNXR59462

7. D-Turanose transport via ABC system
   ATP [cytosol] + H2O [cytosol] + D-Turanose [extracellular space] => ADP [cytosol] + H+ [cytosol] + phosphate [cytosol] + D-Turanose [cytosol]

8. D-Turanose degradation
   H2O + D-Turanose => D-Fructose + D-glucose  (cytosol)

9. Hexokinase (D-Fructose:ATP), EC 2.7.1.1, 2.7.1.4
   ATP + D-Fructose => ADP + D-Fructose 6-phosphate + H+  (cytosol)
   Genes: TA89_RS09455
   KEGG R00867; MetaNetX MNXR100614

Genes: TA89_RS01465, TA89_RS01900, TA89_RS09455, TA89_RS08445, TA89_RS11790, TA89_RS07120, TA89_RS03710, TA89_RS15355